MapMan bin: Nucleotide metabolism > purines > ribonucleotide (RN) anabolism > adenylosuccinate lyase
Species: Amborella trichopoda
Database: MapMan bin assignment (PLAZA 5.0)
Identifier: 6.1.1.8
Parent bin: Nucleotide metabolism > purines > ribonucleotide (RN) anabolism

Genes assigned to this bin (2):
- ATR0686G248
- ATR0026G045
